Organism: Tritonibacter mobilis F1926, genome GCF_000376545.2 (Alphaproteobacteria); 1 of 18 orthologous groups of one pathway present.

- VirD4, Type IV secretion/DNA transfer system ATPase VirD4/TraG/TraD (COG3505): K529_RS05430 (WP_005624113.1, 609 aa)
Not found in this genome: VirB1 (COG6031), VirB2 (COG3838), VirB3 (COG3702), VirB4 (COG3451), VirB5 (COG6032), VirB6 (COG3704), VirB7 (COG6033), VirB8 (COG3736), VirB9 (COG3504), VirB10 (COG2948), VirB11 (COG0630), VirD2 (COG3843), VirJ (COG3946), TraF (COG4959), TrbD (COG5268), TrbF (COG3701), TrbL (COG3846)

Pathway or system: Type IV secretion system.
